Cytoskeleton organisation > plastid movement > WEB1-PMI2 actin filament reorganisation complex > component WEB1
Vanilla planifolia, MapMan bin assignment (PLAZA 5.0)

Identifier: 20.5.7.1
Parent bin: Cytoskeleton organisation > plastid movement > WEB1-PMI2 actin filament reorganisation complex

Genes assigned to this bin (2):
- HPP92_011180
- HPP92_019275
